Protoporphyrin-IX biosynthesis in Helicobacter valdiviensis

Class: Porphyrin-containing compound metabolism. Proteins placed by automatic annotation (unreviewed entries).

Sub-pathway: 5-aminolevulinate from L-glutamyl-tRNA(Glu)
Step 1 of 2: glutamyl-tRNA reductase (EC 1.2.1.70). Genes: hemA (B6S12_03550, A0A2W6MVK2)
  (S)-4-amino-5-oxopentanoate + tRNA(Glu) + NADP(+) = L-glutamyl-tRNA(Glu) + NADPH + H(+) [RHEA:12344]
Step 2 of 2: glutamate-1-semialdehyde 2,1-aminomutase (EC 5.4.3.8). Genes: hemL (B6S12_07065, A0A2W6NFU4)
  (S)-4-amino-5-oxopentanoate = 5-aminolevulinate [RHEA:14265]

Sub-pathway: coproporphyrinogen-III from 5-aminolevulinate
Step 1 of 4: porphobilinogen synthase (EC 4.2.1.24). Genes: B6S12_09225 (A0A2W6NJ64)
  2 5-aminolevulinate = porphobilinogen + 2 H2O + H(+) [RHEA:24064]
Step 2 of 4: hydroxymethylbilane synthase (EC 2.5.1.61). Genes: hemC (B6S12_03565, A0A2W6MVW5)
  4 porphobilinogen + H2O = hydroxymethylbilane + 4 NH4(+) [RHEA:13185]
Step 4 of 4: uroporphyrinogen decarboxylase (EC 4.1.1.37). Genes: hemE (B6S12_06000, A0A2W6NKT3)
  uroporphyrinogen III + 4 H(+) = coproporphyrinogen III + 4 CO2 [RHEA:19865]

Sub-pathway: protoporphyrinogen-IX from coproporphyrinogen-III (AdoMet route)
Step 1 of 1: coproporphyrinogen dehydrogenase (EC 1.3.98.3). Genes: B6S12_00745 (A0A2W6PQX8)
  coproporphyrinogen III + 2 S-adenosyl-L-methionine = protoporphyrinogen IX + 2 5'-deoxyadenosine + 2 L-methionine + 2 CO2 [RHEA:15425]

Sub-pathway: protoporphyrin-IX from protoporphyrinogen-IX
Step 1 of 1. Genes: B6S12_05125 (A0A2W6PNC6)
  protoporphyrinogen IX + 3 A = protoporphyrin IX + 3 AH2 [RHEA:62000]
